GMP biosynthesis in Amantichitinum ursilacus

Class: Purine metabolism. Proteins placed by automatic annotation (unreviewed entries).

Sub-pathway: GMP from XMP (L-Gln route)
Step 1 of 1: GMP synthase (glutamine-hydrolyzing) (EC 6.3.5.2). Genes: guaA_2 (WG78_08685, A0A0N1JT62)
  XMP + L-glutamine + ATP + H2O = GMP + L-glutamate + AMP + diphosphate + 2 H(+) [RHEA:11680]
